Organism: Olea europaea
Source: MapMan bin assignment (PLAZA 5.0)

Genes assigned to this bin (1):
- Oeu008151.1

MapMan bin: Protein modification > phosphorylation > TKL protein kinase superfamily > LRR-X protein kinase families > protein kinase (LRR-Xc)
Identifier: 18.4.1.10.3
Parent bin: Protein modification > phosphorylation > TKL protein kinase superfamily > LRR-X protein kinase families
